Organism: Brassica rapa FPsc
Source: Brapa_FPscCyc table of 20180702 (computationally predicted pathway/genome database)

Steps:
1. a phosphatidylcholine + a 1,2-diacyl-sn-glycerol => a 1,2-diacyl-sn-glycerol + a phosphatidylcholine (EC 2.7.8)
   enzyme: phosphatidylcholine:diacylglycerol cholinephosphotransferase, encoded by Brara.A03103, Brara.B01328, Brara.C03583, Brara.E02556
2. a phosphatidylcholine + CMP + H+ => a 1,2-diacyl-sn-glycerol + CDP-choline (EC 2.7.8.2)
   enzyme: diacylglycerol cholinephosphotransferase, encoded by Brara.B03184, Brara.F00901, Brara.F03341, Brara.I05061

Genes (8): Brara.A03103, Brara.B01328, Brara.C03583, Brara.E02556, Brara.B03184, Brara.F00901, Brara.F03341, Brara.I05061

The pathway described above is: diacylglycerol biosynthesis (PUFA enrichment in oilseed)

Identifier: PWY-6804
Pathway class: Fatty Acid and Lipid Biosynthesis
Linked pathways: a phosphatidylcholine -> phospholipid desaturation; a 1,2-diacyl-sn-glycerol -> diacylglycerol and triacylglycerol biosynthesis
Evidence in the reference record: experimental
References: PMID 19833868

Summary (from the reference record of this pathway):
Triacyglycerols (TAG) from vegetable oils are a major source of essential fatty acids in human diet, namely polyunsaturated fatty acids (PUFA) linoleate (18:2) and linolenate (18:3). In oilseeds, TAG is synthesized via the Kennedy pathway, where the precursor diacylglycerol (DAG) is de novo synthesized from glycerol-3-phosphate. In addition to the Kennedy pathway, there are several other paths supplying DAG for TAG biosynthesis during seed development in plants [PMID 19329563]. Since further desaturation of 18:1 to form 18:2 and 18:3 occurs mainly in phosphatidylcholine (PC, see phospholipid desaturation), together, these alternative paths in converting PC to DAG can provide enrichment of the PUFA content in TAG. 1) reverse reaction of CDP-choline:1,2-diacylglycerol cholinephosphotransferase (CPT, 2.7.8.2) Radio tracer studies using microsomes isolated from developing safflower cotyledons indicated that CPT catalyzes a reversible exchange of diacylglycerol moieties between pools of PC and DAG. The maximum activity of CPT coincides with the maximum rate of accumulation of PC and TAG. It is very plausible that the releasing of PUFA-contained DAG from PC, catalyzed by the reverse activity of CPT, may contribute to the enrichment of PUFA in TAG. 2) phosphatidylcholine:diacylglycerol cholinephosphotransferase A novel enzyme was recently isolated from Arabidopsis [PMID 19833868]. The Arabidopsis phosphatidylcholine:diacylglycerol cholinephosphotransferase, encoded by ROD1, catalyzes the transfer of phosphocholine head group from PC to DAG. The interconversion of PC and DAG catalyzed by ROD1 provides a major route through which 18:1 (in DAG) enters PC for further desaturation, and in turn the PUFAs 18:2 and 18:3 (in PC) re-enter to the DAG pool for TAG biosynthesis. Arabidopsis ROD1 mutants had a 40% reduction of 18:2 and 18:3 in the seed TAG. It was postulated that a phospholipase C (3.1.4.3) activity may also generate DAG for TAG synthesis. However no such activity has been reported in developing seeds [PMID 19329563]. Besides the paths depicted here, an acyl editing mechanism also exists that can further enrich PUFA in oilseed TAG [PMID 19329563].
